Organism: Trichodelitschia bisporula. Proteins placed by automatic annotation (unreviewed entries).

Sub-pathway: sulfite from sulfate
Step 1 of 3: sulfate adenylyltransferase (EC 2.7.7.4); adenylyl-sulfate kinase (EC 2.7.1.25). Genes: MET3 (EJ06DRAFT_523895, A0A6G1HNE6)
  sulfate + ATP + H(+) = adenosine 5'-phosphosulfate + diphosphate [RHEA:18133]
  adenosine 5'-phosphosulfate + ATP = 3'-phosphoadenylyl sulfate + ADP + H(+) [RHEA:24152]
Step 2 of 3: adenylyl-sulfate kinase (EC 2.7.1.25). Genes: EJ06DRAFT_492731 (A0A6G1I060)
  adenosine 5'-phosphosulfate + ATP = 3'-phosphoadenylyl sulfate + ADP + H(+) [RHEA:24152]

Pathway: hydrogen sulfide biosynthesis (sulfur metabolism) in Trichodelitschia bisporula.
